A KEGG organism pathway
Organism: Agromyces marinus (Prokaryotes > Bacteria > Actinomycetota > Agromyces)
Derived from the reference map by orthology, which does not show that the pathway is active here.
Only part of this genome's gene assignments is listed here.

[Reactions]
Daidzin => Daidzein. Daidzin + H2O <=> Daidzein + beta-D-Glucose (R13051, EC 3.2.1.21). Catalysed by beta-glucosidase: bglB (DSM26151_13970); beta-glucosidase: bglA (DSM26151_02530).
Genistin => Genistein. Genistin + H2O <=> Genistein + beta-D-Glucose (R13052, EC 3.2.1.21). Catalysed by beta-glucosidase: bglB; beta-glucosidase: bglA.
Rutin => Isoquercitrin. Rutin + H2O <=> Isoquercitrin + beta-L-Rhamnose (R13063, EC 3.2.1.40). Catalysed by alpha-L-rhamnosidase: DSM26151_02350, DSM26151_13960, DSM26151_21350.
Isoquercitrin => Quercetin. Isoquercitrin + H2O <=> Quercetin + beta-D-Glucose (R13065, EC 3.2.1.21). Catalysed by beta-glucosidase: bglB; beta-glucosidase: bglA.
Naringin => Naringenin 7-O-beta-D-glucoside. Naringin + H2O <=> Naringenin 7-O-beta-D-glucoside + beta-L-Rhamnose (R13064, EC 3.2.1.40). Catalysed by alpha-L-rhamnosidase: DSM26151_02350, DSM26151_13960, DSM26151_21350.
Naringenin 7-O-beta-D-glucoside => Naringenin. Naringenin 7-O-beta-D-glucoside + H2O <=> Naringenin + beta-D-Glucose (R13081, EC 3.2.1.21). Catalysed by beta-glucosidase: bglB; beta-glucosidase: bglA.

This pathway is Degradation of flavonoids - Agromyces marinus.
KEGG pathway amau00946
Class: Metabolism > Biosynthesis of other secondary metabolites
